# Caprolactam degradation - Azospira restricta
KEGG pathway ares00930
Organism: Azospira restricta (Prokaryotes > Bacteria > Betaproteobacteria > Azospira)
Genes are placed on KEGG's reference pathway by orthology. The organism may not use every step.
Class: Metabolism > Xenobiotics biodegradation and metabolism

Reactions:
- 5-Carboxy-2-pentenoyl-CoA => (3S)-3-Hydroxyadipyl-CoA. 5-Carboxy-2-pentenoyl-CoA + H2O <=> (3S)-3-Hydroxyadipyl-CoA (R06942, EC 4.2.1.17). Catalysed by enoyl-CoA hydratase: IWH25_13395; 3-hydroxyacyl-CoA dehydrogenase / enoyl-CoA hydratase / 3-hydroxybutyryl-CoA epimerase: IWH25_06215.
- (3S)-3-Hydroxyadipyl-CoA => 3-Oxoadipyl-CoA. (3S)-3-Hydroxyadipyl-CoA + NAD+ <=> 3-Oxoadipyl-CoA + NADH + H+ (R06941, EC 1.1.1.35). Catalysed by 3-hydroxyacyl-CoA dehydrogenase / enoyl-CoA hydratase / 3-hydroxybutyryl-CoA epimerase: IWH25_06215.
